Glycolysis in Cytobacillus firmus

Class: Carbohydrate degradation. Proteins placed by automatic annotation (unreviewed entries).

Sub-pathway: D-glyceraldehyde 3-phosphate and glycerone phosphate from D-glucose
Step 2 of 4: glucose-6-phosphate isomerase (EC 5.3.1.9). Genes: pgi (DFO70_11583, A0A366JMS2)
  alpha-D-glucose 6-phosphate = beta-D-fructose 6-phosphate [RHEA:11816]
Step 3 of 4: 6-phosphofructokinase (EC 2.7.1.11). Genes: pfkA (DFO70_105111, A0A366JZZ2)
  beta-D-fructose 6-phosphate + ATP = beta-D-fructose 1,6-bisphosphate + ADP + H(+) [RHEA:16109]

Sub-pathway: D-glyceraldehyde 3-phosphate from glycerone phosphate
Step 1 of 1: triose-phosphate isomerase (EC 5.3.1.1). Genes: tpiA (DFO70_108163, A0A366JTW3)
  D-glyceraldehyde 3-phosphate = dihydroxyacetone phosphate [RHEA:18585]

Sub-pathway: pyruvate from D-glyceraldehyde 3-phosphate
Step 2 of 5: phosphoglycerate kinase (EC 2.7.2.3). Genes: pgk (DFO70_108164, A0A366JS29)
  (2R)-3-phosphoglycerate + ATP = (2R)-3-phospho-glyceroyl phosphate + ADP [RHEA:14801]
Step 3 of 5: phosphoglycerate mutase (2,3-diphosphoglycerate-dependent) (EC 5.4.2.11); phosphoglycerate mutase (2,3-diphosphoglycerate-independent) (EC 5.4.2.12). Genes: gpmI (DFO70_108162, A0A366JTG2)
  (2R)-2-phosphoglycerate = (2R)-3-phosphoglycerate [RHEA:15901]
Step 4 of 5: phosphopyruvate hydratase (EC 4.2.1.11). Genes: eno (DFO70_108161, A0A366JRZ6)
  (2R)-2-phosphoglycerate = phosphoenolpyruvate + H2O [RHEA:10164]
Step 5 of 5: pyruvate kinase (EC 2.7.1.40). Genes: DFO70_105112 (A0A366JXU7)
  pyruvate + ATP = phosphoenolpyruvate + ADP + H(+) [RHEA:18157]
